One subsystem of EMBL GEMs Algoriphagus marinus am2, a genome-scale metabolic model of Algoriphagus marinus am2: 116 reactions and 44 genes.
The model file names no subsystems; reactions are grouped by the subsystem or pathway that their identifiers have in BiGG, VMH, KEGG or MetaCyc, so a group may be only a fragment of its pathway.

1. 3-oxoacyl-[acyl-carrier-protein] reductase (n-C4:0), EC 1.1.1.100
   Acetoacetyl-ACP + H+ + Nicotinamide adenine dinucleotide phosphate - reduced ⇌ (3R)-3-Hydroxyacyl-[acyl-carrier protein] + Nicotinamide adenine dinucleotide phosphate  (cytosol)
   Genes: WP_075349245.1 or WP_075349620.1 or WP_075349811.1 or WP_075350425.1

2. 3-hydroxyacyl-[acyl-carrier-protein] dehydratase (n-C4:0), EC 4.2.1.58
   (3R)-3-Hydroxyacyl-[acyl-carrier protein] → But-2-enoyl-[acyl-carrier protein] + H2O  (cytosol)

3. Enoyl-[acyl-carrier-protein] reductase (NADH) (n-C4:0), EC 2.3.1.-
   But-2-enoyl-[acyl-carrier protein] + H+ + Nicotinamide adenine dinucleotide - reduced → Butyryl-ACP (n-C4:0ACP) + Nicotinamide adenine dinucleotide  (cytosol)
   Genes: WP_075351718.1

4. 3-oxoacyl-[acyl-carrier-protein] synthase (n-C6:0), EC 2.3.1.86
   Butyryl-ACP (n-C4:0ACP) + H+ + Malonyl-[acyl-carrier protein] → 3-Oxohexanoyl-[acyl-carrier protein] + Acyl carrier protein + CO2  (cytosol)
   Genes: WP_075350858.1 or WP_075352335.1

5. 3-oxoacyl-[acyl-carrier-protein] reductase (n-C6:0), EC 2.3.1.86
   3-Oxohexanoyl-[acyl-carrier protein] + H+ + Nicotinamide adenine dinucleotide phosphate - reduced ⇌ (R)-3-Hydroxyhexanoyl-[acyl-carrier protein] + Nicotinamide adenine dinucleotide phosphate  (cytosol)
   Genes: WP_075349245.1 or WP_075349620.1 or WP_075349811.1 or WP_075350425.1

6. 3-hydroxyacyl-[acyl-carrier-protein] dehydratase (n-C6:0), EC 4.2.1.59
   (R)-3-Hydroxyhexanoyl-[acyl-carrier protein] → H2O + Trans-Hex-2-enoyl-[acyl-carrier protein]  (cytosol)

7. Enoyl-[acyl-carrier-protein] reductase (NADH) (n-C6:0), EC 2.3.1.-
   H+ + Nicotinamide adenine dinucleotide - reduced + Trans-Hex-2-enoyl-[acyl-carrier protein] → Hexanoyl-ACP (n-C6:0ACP) + Nicotinamide adenine dinucleotide  (cytosol)
   Genes: WP_075351718.1

8. 3-oxoacyl-[acyl-carrier-protein] synthase (n-C8:0), EC 2.3.1.86
   H+ + Hexanoyl-ACP (n-C6:0ACP) + Malonyl-[acyl-carrier protein] → 3-Oxooctanoyl-[acyl-carrier protein] + Acyl carrier protein + CO2  (cytosol)
   Genes: WP_075350858.1 or WP_075352335.1

9. 3-oxoacyl-[acyl-carrier-protein] reductase (n-C8:0), EC 2.3.1.86
   3-Oxooctanoyl-[acyl-carrier protein] + H+ + Nicotinamide adenine dinucleotide phosphate - reduced ⇌ (R)-3-Hydroxyoctanoyl-[acyl-carrier protein] + Nicotinamide adenine dinucleotide phosphate  (cytosol)
   Genes: WP_075349245.1 or WP_075349620.1 or WP_075349811.1 or WP_075350425.1

10. 3-hydroxyacyl-[acyl-carrier-protein] dehydratase (n-C8:0), EC 4.2.1.59
   (R)-3-Hydroxyoctanoyl-[acyl-carrier protein] → H2O + Trans-Oct-2-enoyl-[acyl-carrier protein]  (cytosol)

11. Enoyl-[acyl-carrier-protein] reductase (NADH) (n-C8:0), EC 2.3.1.-
   H+ + Nicotinamide adenine dinucleotide - reduced + Trans-Oct-2-enoyl-[acyl-carrier protein] → Nicotinamide adenine dinucleotide + Octanoyl-ACP (n-C8:0ACP)  (cytosol)
   Genes: WP_075351718.1

12. 3-oxoacyl-[acyl-carrier-protein] synthase (n-C10:0), EC 2.3.1.86
   H+ + Malonyl-[acyl-carrier protein] + Octanoyl-ACP (n-C8:0ACP) → 3-Oxodecanoyl-[acyl-carrier protein] + Acyl carrier protein + CO2  (cytosol)
   Genes: WP_075350858.1 or WP_075352335.1

13. 3-oxoacyl-[acyl-carrier-protein] reductase (n-C10:0), EC 2.3.1.86
   3-Oxodecanoyl-[acyl-carrier protein] + H+ + Nicotinamide adenine dinucleotide phosphate - reduced ⇌ (R)-3-Hydroxydecanoyl-[acyl-carrier protein] + Nicotinamide adenine dinucleotide phosphate  (cytosol)
   Genes: WP_075349245.1 or WP_075349620.1 or WP_075349811.1 or WP_075350425.1

14. 3-hydroxyacyl-[acyl-carrier-protein] dehydratase (n-C10:0), EC 4.2.1.59
   (R)-3-Hydroxydecanoyl-[acyl-carrier protein] → H2O + Trans-Dec-2-enoyl-[acyl-carrier protein]  (cytosol)

15. Enoyl-[acyl-carrier-protein] reductase (NADH) (n-C10:0), EC 2.3.1.-
   H+ + Nicotinamide adenine dinucleotide - reduced + Trans-Dec-2-enoyl-[acyl-carrier protein] → Decanoyl-ACP (n-C10:0ACP) + Nicotinamide adenine dinucleotide  (cytosol)
   Genes: WP_075351718.1

16. 3-oxoacyl-[acyl-carrier-protein] synthase (n-C12:0), EC 2.3.1.86
   Decanoyl-ACP (n-C10:0ACP) + H+ + Malonyl-[acyl-carrier protein] → 3-Oxododecanoyl-[acyl-carrier protein] + Acyl carrier protein + CO2  (cytosol)
   Genes: WP_075350858.1 or WP_075352335.1

17. 3-oxoacyl-[acyl-carrier-protein] reductase (n-C12:0), EC 2.3.1.86
   3-Oxododecanoyl-[acyl-carrier protein] + H+ + Nicotinamide adenine dinucleotide phosphate - reduced ⇌ (R)-3-Hydroxydodecanoyl-[acyl-carrier protein] + Nicotinamide adenine dinucleotide phosphate  (cytosol)
   Genes: WP_075349245.1 or WP_075349620.1 or WP_075349811.1 or WP_075350425.1

18. 3-hydroxyacyl-[acyl-carrier-protein] dehydratase (n-C12:0), EC 4.2.1.59
   (R)-3-Hydroxydodecanoyl-[acyl-carrier protein] → H2O + Trans-Dodec-2-enoyl-[acyl-carrier protein]  (cytosol)

19. Enoyl-[acyl-carrier-protein] reductase (NADH) (n-C12:0), EC 2.3.1.-
   H+ + Nicotinamide adenine dinucleotide - reduced + Trans-Dodec-2-enoyl-[acyl-carrier protein] → Dodecanoyl-ACP (n-C12:0ACP) + Nicotinamide adenine dinucleotide  (cytosol)
   Genes: WP_075351718.1

20. 3-oxoacyl-[acyl-carrier-protein] synthase (n-C14:0), EC 2.3.1.86
   Dodecanoyl-ACP (n-C12:0ACP) + H+ + Malonyl-[acyl-carrier protein] → 3-Oxotetradecanoyl-[acyl-carrier protein] + Acyl carrier protein + CO2  (cytosol)
   Genes: WP_075350858.1 or WP_075352335.1

21. 3-oxoacyl-[acyl-carrier-protein] reductase (n-C14:0), EC 2.3.1.86
   3-Oxotetradecanoyl-[acyl-carrier protein] + H+ + Nicotinamide adenine dinucleotide phosphate - reduced ⇌ (R)-3-Hydroxytetradecanoyl-[acyl-carrier protein] + Nicotinamide adenine dinucleotide phosphate  (cytosol)
   Genes: WP_075349245.1 or WP_075349620.1 or WP_075349811.1 or WP_075350425.1

22. 3-hydroxyacyl-[acyl-carrier-protein] dehydratase (n-C14:0), EC 4.2.1.59
   (R)-3-Hydroxytetradecanoyl-[acyl-carrier protein] → H2O + Trans-Tetradec-2-enoyl-[acyl-carrier protein]  (cytosol)

23. Enoyl-[acyl-carrier-protein] reductase (NADH) (n-C14:0), EC 2.3.1.-
   H+ + Nicotinamide adenine dinucleotide - reduced + Trans-Tetradec-2-enoyl-[acyl-carrier protein] → Myristoyl-ACP (n-C14:0ACP) + Nicotinamide adenine dinucleotide  (cytosol)
   Genes: WP_075351718.1

24. 3-oxoacyl-[acyl-carrier-protein] synthase (n-C16:0), EC 2.3.1.86
   H+ + Malonyl-[acyl-carrier protein] + Myristoyl-ACP (n-C14:0ACP) → 3-Oxohexadecanoyl-[acyl-carrier protein] + Acyl carrier protein + CO2  (cytosol)
   Genes: WP_075350858.1 or WP_075352335.1

25. 3-oxoacyl-[acyl-carrier-protein] reductase (n-C16:0), EC 2.3.1.86
   3-Oxohexadecanoyl-[acyl-carrier protein] + H+ + Nicotinamide adenine dinucleotide phosphate - reduced ⇌ R-3-hydroxypalmitoyl-[acyl-carrier protein] + Nicotinamide adenine dinucleotide phosphate  (cytosol)
   Genes: WP_075349245.1 or WP_075349620.1 or WP_075349811.1 or WP_075350425.1

26. 3-hydroxyacyl-[acyl-carrier-protein] dehydratase (n-C16:0), EC 4.2.1.59
   R-3-hydroxypalmitoyl-[acyl-carrier protein] → H2O + Trans-Hexadec-2-enoyl-[acyl-carrier protein]  (cytosol)

27. Enoyl-[acyl-carrier-protein] reductase (NADH) (n-C16:0), EC 1.3.1.9
   H+ + Nicotinamide adenine dinucleotide - reduced + Trans-Hexadec-2-enoyl-[acyl-carrier protein] → Nicotinamide adenine dinucleotide + Palmitoyl-ACP (n-C16:0ACP)  (cytosol)
   Genes: WP_075351718.1

28. 3-oxoacyl-[acyl-carrier-protein] synthase (n-C18:0), EC 2.3.1.41
   H+ + Malonyl-[acyl-carrier protein] + Palmitoyl-ACP (n-C16:0ACP) → 3-Oxooctadecanoyl-[acyl-carrier protein] + Acyl carrier protein + CO2  (cytosol)
   Genes: WP_075350858.1 or WP_075352335.1

29. 3-oxoacyl-[acyl-carrier-protein] reductase (n-C18:0), EC 1.1.1.100
   3-Oxooctadecanoyl-[acyl-carrier protein] + H+ + Nicotinamide adenine dinucleotide phosphate - reduced ⇌ (R)-3-Hydroxyoctadecanoyl-[acyl-carrier protein] + Nicotinamide adenine dinucleotide phosphate  (cytosol)
   Genes: WP_075349245.1 or WP_075349620.1 or WP_075349811.1 or WP_075350425.1

30. 3-hydroxyacyl-[acyl-carrier-protein] dehydratase (n-C18:0), EC 4.2.1.61
   (R)-3-Hydroxyoctadecanoyl-[acyl-carrier protein] → H2O + Trans-octadec-2-enoyl-[acyl-carrier protein]  (cytosol)

31. Enoyl-[acyl-carrier-protein] reductase (NADH) (n-C18:0), EC 1.3.1.9
   H+ + Nicotinamide adenine dinucleotide - reduced + Trans-octadec-2-enoyl-[acyl-carrier protein] → Nicotinamide adenine dinucleotide + Octadecanoyl-ACP (n-C18:0ACP)  (cytosol)
   Genes: WP_075351718.1

32. Enoyl-[acyl-carrier-protein] reductase (NADPH) (n-C18:0), EC 1.3.1.10
   H+ + Nicotinamide adenine dinucleotide phosphate - reduced + Trans-octadec-2-enoyl-[acyl-carrier protein] → Nicotinamide adenine dinucleotide phosphate + Octadecanoyl-ACP (n-C18:0ACP)  (cytosol)
   Genes: WP_075351718.1

33. Acyl-[acyl-carrier-protein] synthetase (n-C14:0), EC 6.2.1.20
   Acyl carrier protein + ATP + Tetradecanoate (n-C14:0) → AMP + Myristoyl-ACP (n-C14:0ACP) + Diphosphate  (cytosol)

34. Fatty-acyl-ACP hydrolase, EC 3.1.2.14
   H2O + Myristoyl-ACP (n-C14:0ACP) → Acyl carrier protein + H+ + Tetradecanoate (n-C14:0)  (cytosol)
   Genes: WP_075352236.1

35. Acyl-[acyl-carrier-protein] synthetase  (n-C18:0), EC 6.2.1.20
   Acyl carrier protein + ATP + Octadecanoate (n-C18:0) → AMP + Octadecanoyl-ACP (n-C18:0ACP) + Diphosphate  (cytosol)

36. Acyl-[acyl-carrier-protein] synthetase  (n-C10:0), EC 6.2.1.20
   Acyl carrier protein + ATP + Decanoate (n-C10:0) → AMP + Decanoyl-ACP (n-C10:0ACP) + Diphosphate  (cytosol)

37. Fatty-acyl-ACP hydrolase, EC 3.1.2.21
   Decanoyl-ACP (n-C10:0ACP) + H2O → Acyl carrier protein + Decanoate (n-C10:0) + H+  (cytosol)
   Genes: WP_075352236.1

38. Acyl-[acyl-carrier-protein] synthetase  (n-C8:0), EC 6.2.1.
   Acyl carrier protein + ATP + Octanoate (n-C8:0) → AMP + Octanoyl-ACP (n-C8:0ACP) + Diphosphate  (cytosol)

39. Fatty-acyl-ACP hydrolase, EC 3.1.2.21
   H2O + Octanoyl-ACP (n-C8:0ACP) → Acyl carrier protein + H+ + Octanoate (n-C8:0)  (cytosol)
   Genes: WP_075352236.1

40. Fatty-acyl-ACP hydrolase, EC 3.1.2.14
   H2O + Palmitoyl-ACP (n-C16:0ACP) → Acyl carrier protein + H+ + Hexadecanoate (n-C16:0)  (cytosol)
   Genes: WP_075352236.1

41. Enoyl-[acyl-carrier-protein] reductase (NADPH) (n-C16:0), EC 1.3.1.10
   H+ + Nicotinamide adenine dinucleotide phosphate - reduced + Trans-Hexadec-2-enoyl-[acyl-carrier protein] → Nicotinamide adenine dinucleotide phosphate + Palmitoyl-ACP (n-C16:0ACP)  (cytosol)
   Genes: WP_075351718.1

42. Enoyl-[acyl-carrier-protein] reductase (NADPH) (n-C14:0), EC 2.3.1.86
   H+ + Nicotinamide adenine dinucleotide phosphate - reduced + Trans-Tetradec-2-enoyl-[acyl-carrier protein] → Myristoyl-ACP (n-C14:0ACP) + Nicotinamide adenine dinucleotide phosphate  (cytosol)
   Genes: WP_075351718.1

43. Enoyl-[acyl-carrier-protein] reductase (NADPH) (n-C12:0), EC 2.3.1.86
   H+ + Nicotinamide adenine dinucleotide phosphate - reduced + Trans-Dodec-2-enoyl-[acyl-carrier protein] → Dodecanoyl-ACP (n-C12:0ACP) + Nicotinamide adenine dinucleotide phosphate  (cytosol)
   Genes: WP_075351718.1

44. Enoyl-[acyl-carrier-protein] reductase (NADPH) (n-C10:0), EC 2.3.1.86
   H+ + Nicotinamide adenine dinucleotide phosphate - reduced + Trans-Dec-2-enoyl-[acyl-carrier protein] → Decanoyl-ACP (n-C10:0ACP) + Nicotinamide adenine dinucleotide phosphate  (cytosol)
   Genes: WP_075351718.1

45. Trans-2-decenoyl-ACP isomerase
   Trans-Dec-2-enoyl-[acyl-carrier protein] ⇌ Cis-dec-3-enoyl-[acyl-carrier protein] (n-C10:1)  (cytosol)

46. 3-oxoacyl-[acyl-carrier-protein] synthase (n-C12:1), EC 2.3.1.41
   Cis-dec-3-enoyl-[acyl-carrier protein] (n-C10:1) + H+ + Malonyl-[acyl-carrier protein] → 3-oxo-cis-dodec-5-enoyl-[acyl-carrier protein] + Acyl carrier protein + CO2  (cytosol)
   Genes: WP_075350858.1 or WP_075352335.1

47. 3-oxoacyl-[acyl-carrier-protein] reductase (n-C12:1), EC 1.1.1.100
   3-oxo-cis-dodec-5-enoyl-[acyl-carrier protein] + H+ + Nicotinamide adenine dinucleotide phosphate - reduced → (R)-3-hydroxy-cis-dodec-5-enoyl-[acyl-carrier protein] + Nicotinamide adenine dinucleotide phosphate  (cytosol)
   Genes: WP_075349245.1 or WP_075349620.1 or WP_075349811.1 or WP_075350425.1

48. 3-hydroxyacyl-[acyl-carrier-protein] dehydratase (n-C12:1), EC 4.2.1.61
   (R)-3-hydroxy-cis-dodec-5-enoyl-[acyl-carrier protein] → H2O + Trans-3-cis-5-dodecenoyl-[acyl-carrier protein]  (cytosol)

49. Enoyl-[acyl-carrier-protein] reductase (NADH) (n-C12:1), EC 1.3.1.9
   H+ + Nicotinamide adenine dinucleotide - reduced + Trans-3-cis-5-dodecenoyl-[acyl-carrier protein] → Cis-dodec-5-enoyl-[acyl-carrier protein] (n-C12:1) + Nicotinamide adenine dinucleotide  (cytosol)
   Genes: WP_075351718.1

50. 3-oxoacyl-[acyl-carrier-protein] synthase (n-C14:1), EC 2.3.1.41
   Cis-dodec-5-enoyl-[acyl-carrier protein] (n-C12:1) + H+ + Malonyl-[acyl-carrier protein] → 3-oxo-cis-myristol-7-eoyl-[acyl-carrier protein] + Acyl carrier protein + CO2  (cytosol)
   Genes: WP_075350858.1 or WP_075352335.1

51. 3-oxoacyl-[acyl-carrier-protein] reductase (n-C14:1), EC 1.1.1.100
   3-oxo-cis-myristol-7-eoyl-[acyl-carrier protein] + H+ + Nicotinamide adenine dinucleotide phosphate - reduced → (R)-3-hydroxy-cis-myristol-7-eoyl-[acyl-carrier protein] + Nicotinamide adenine dinucleotide phosphate  (cytosol)
   Genes: WP_075349245.1 or WP_075349620.1 or WP_075349811.1 or WP_075350425.1

52. 3-hydroxyacyl-[acyl-carrier-protein] dehydratase (n-C14:1), EC 4.2.1.61
   (R)-3-hydroxy-cis-myristol-7-eoyl-[acyl-carrier protein] → H2O + Trans-3-cis-7-myristoleoyl-[acyl-carrier protein]  (cytosol)

53. Enoyl-[acyl-carrier-protein] reductase (NADH) (n-C14:1), EC 1.3.1.9
   H+ + Nicotinamide adenine dinucleotide - reduced + Trans-3-cis-7-myristoleoyl-[acyl-carrier protein] → Nicotinamide adenine dinucleotide + Cis-tetradec-7-enoyl-[acyl-carrier protein] (n-C14:1)  (cytosol)
   Genes: WP_075351718.1

54. 3-oxoacyl-[acyl-carrier-protein] synthase (n-C16:1), EC 2.3.1.41
   H+ + Malonyl-[acyl-carrier protein] + Cis-tetradec-7-enoyl-[acyl-carrier protein] (n-C14:1) → 3-oxo-cis-palm-9-eoyl-[acyl-carrier protein] + Acyl carrier protein + CO2  (cytosol)
   Genes: WP_075350858.1 or WP_075352335.1

55. 3-oxoacyl-[acyl-carrier-protein] reductase (n-C16:1), EC 1.1.1.100
   3-oxo-cis-palm-9-eoyl-[acyl-carrier protein] + H+ + Nicotinamide adenine dinucleotide phosphate - reduced → (R)-3-hydroxy-cis-palm-9-eoyl-[acyl-carrier protein] + Nicotinamide adenine dinucleotide phosphate  (cytosol)
   Genes: WP_075349245.1 or WP_075349620.1 or WP_075349811.1 or WP_075350425.1

56. 3-hydroxyacyl-[acyl-carrier-protein] dehydratase (n-C16:1), EC 4.2.1.61
   (R)-3-hydroxy-cis-palm-9-eoyl-[acyl-carrier protein] → H2O + Trans-3-cis-9-palmitoleoyl-[acyl-carrier protein]  (cytosol)

57. Enoyl-[acyl-carrier-protein] reductase (NADH) (n-C16:1), EC 1.3.1.9
   H+ + Nicotinamide adenine dinucleotide - reduced + Trans-3-cis-9-palmitoleoyl-[acyl-carrier protein] → Cis-hexadec-9-enoyl-[acyl-carrier protein] (n-C16:1) + Nicotinamide adenine dinucleotide  (cytosol)
   Genes: WP_075351718.1

58. 3-oxoacyl-[acyl-carrier-protein] synthase (n-C18:1), EC 2.3.1.179
   H+ + Cis-hexadec-9-enoyl-[acyl-carrier protein] (n-C16:1) + Malonyl-[acyl-carrier protein] → 3-oxo-cis-vacc-11-enoyl-[acyl-carrier protein] + Acyl carrier protein + CO2  (cytosol)
   Genes: WP_075350858.1 or WP_075352335.1

59. 3-oxoacyl-[acyl-carrier-protein] reductase (n-C18:1), EC 1.1.1.100
   3-oxo-cis-vacc-11-enoyl-[acyl-carrier protein] + H+ + Nicotinamide adenine dinucleotide phosphate - reduced → (R)-3-hydroxy-cis-vacc-11-enoyl-[acyl-carrier protein] + Nicotinamide adenine dinucleotide phosphate  (cytosol)
   Genes: WP_075349245.1 or WP_075349620.1 or WP_075349811.1 or WP_075350425.1

60. 3-hydroxyacyl-[acyl-carrier-protein] dehydratase (n-C18:1), EC 4.2.1.61
   (R)-3-hydroxy-cis-vacc-11-enoyl-[acyl-carrier protein] → H2O + Trans-3-cis-11-vacceoyl-[acyl-carrier protein]  (cytosol)

61. Enoyl-[acyl-carrier-protein] reductase (NADH) (n-C18:1), EC 1.3.1.9
   H+ + Nicotinamide adenine dinucleotide - reduced + Trans-3-cis-11-vacceoyl-[acyl-carrier protein] → Nicotinamide adenine dinucleotide + Cis-octadec-11-enoyl-[acyl-carrier protein] (n-C18:1)  (cytosol)
   Genes: WP_075351718.1

62. Enoyl-[acyl-carrier-protein] reductase (NADPH) (n-C18:1), EC 1.3.1.10
   H+ + Nicotinamide adenine dinucleotide phosphate - reduced + Trans-3-cis-11-vacceoyl-[acyl-carrier protein] → Nicotinamide adenine dinucleotide phosphate + Cis-octadec-11-enoyl-[acyl-carrier protein] (n-C18:1)  (cytosol)
   Genes: WP_075351718.1

63. Fatty-acyl-ACP hydrolase, EC 3.1.2.14
   H2O + Cis-hexadec-9-enoyl-[acyl-carrier protein] (n-C16:1) → Acyl carrier protein + H+ + Hexadecenoate (n-C16:1)  (cytosol)
   Genes: WP_075352236.1

64. Enoyl-[acyl-carrier-protein] reductase (NADPH) (n-C16:1), EC 1.3.1.10
   H+ + Nicotinamide adenine dinucleotide phosphate - reduced + Trans-3-cis-9-palmitoleoyl-[acyl-carrier protein] → Cis-hexadec-9-enoyl-[acyl-carrier protein] (n-C16:1) + Nicotinamide adenine dinucleotide phosphate  (cytosol)
   Genes: WP_075351718.1

65. Enoyl-[acyl-carrier-protein] reductase (NADPH) (n-C14:1), EC 1.3.1.10
   H+ + Nicotinamide adenine dinucleotide phosphate - reduced + Trans-3-cis-7-myristoleoyl-[acyl-carrier protein] → Nicotinamide adenine dinucleotide phosphate + Cis-tetradec-7-enoyl-[acyl-carrier protein] (n-C14:1)  (cytosol)
   Genes: WP_075351718.1

66. Enoyl-[acyl-carrier-protein] reductase (NADPH) (n-C12:1), EC 1.3.1.10
   H+ + Nicotinamide adenine dinucleotide phosphate - reduced + Trans-3-cis-5-dodecenoyl-[acyl-carrier protein] → Cis-dodec-5-enoyl-[acyl-carrier protein] (n-C12:1) + Nicotinamide adenine dinucleotide phosphate  (cytosol)
   Genes: WP_075351718.1

67. Enoyl-[acyl-carrier-protein] reductase (NADPH) (n-C8:0), EC 2.3.1.86
   H+ + Nicotinamide adenine dinucleotide phosphate - reduced + Trans-Oct-2-enoyl-[acyl-carrier protein] → Nicotinamide adenine dinucleotide phosphate + Octanoyl-ACP (n-C8:0ACP)  (cytosol)
   Genes: WP_075351718.1

68. Enoyl-[acyl-carrier-protein] reductase (NADPH) (n-C6:0), EC 2.3.1.86
   H+ + Nicotinamide adenine dinucleotide phosphate - reduced + Trans-Hex-2-enoyl-[acyl-carrier protein] → Hexanoyl-ACP (n-C6:0ACP) + Nicotinamide adenine dinucleotide phosphate  (cytosol)
   Genes: WP_075351718.1

69. Enoyl-[acyl-carrier-protein] reductase (NADPH) (n-C4:0), EC 2.3.1.86
   But-2-enoyl-[acyl-carrier protein] + H+ + Nicotinamide adenine dinucleotide phosphate - reduced → Butyryl-ACP (n-C4:0ACP) + Nicotinamide adenine dinucleotide phosphate  (cytosol)
   Genes: WP_075351718.1

70. D-alanine-D-alanine ligase (reversible), EC 6.3.2.4
   2 D-Alanine + ATP ⇌ ADP + D-Alanyl-D-alanine + H+ + Phosphate  (cytosol)
   Genes: WP_075350120.1

71. UDP-N-acetylmuramoyl-L-alanyl-D-glutamyl-meso-2,6-diaminopimeloyl-D-alanyl-D-alanine synthetase, EC 6.3.2.10
   D-Alanyl-D-alanine + ATP + UDP-N-acetylmuramoyl-L-alanyl-D-gamma-glutamyl-meso-2,6-diaminopimelate → ADP + H+ + Phosphate + UDP-N-acetylmuramoyl-L-alanyl-D-glutamyl-meso-2,6-diaminopimeloyl-D-alanyl-D-alanine  (cytosol)
   Genes: WP_075351816.1

72. Phospho-N-acetylmuramoyl-pentapeptide-transferase (meso-2,6-diaminopimelate), EC 2.7.8.13
   Undecaprenyl phosphate + UDP-N-acetylmuramoyl-L-alanyl-D-glutamyl-meso-2,6-diaminopimeloyl-D-alanyl-D-alanine → Undecaprenyl-diphospho-N-acetylmuramoyl-L-alanyl-D-glutamyl-meso-2,6-diaminopimeloyl-D-alanyl-D-alanine + UMP  (cytosol)
   Genes: WP_075350253.1

73. UDP-N-acetylglucosamine-N-acetylmuramyl-(pentapeptide)pyrophosphoryl-undecaprenol N-acetylglucosamine transferase, EC 2.4.1.227
   UDP-N-acetyl-D-glucosamine + Undecaprenyl-diphospho-N-acetylmuramoyl-L-alanyl-D-glutamyl-meso-2,6-diaminopimeloyl-D-alanyl-D-alanine → H+ + Undecaprenyl-diphospho-N-acetylmuramoyl-(N-acetylglucosamine)-L-ala-D-glu-meso-2,6-diaminopimeloyl-D-ala-D-ala + UDP  (cytosol)
   Genes: WP_075350256.1

74. Ethanolamine ammonia-lyase, EC 4.3.1.7
   Ethanolamine → Acetaldehyde + Ammonium  (cytosol)

75. Fatty-acid-CoA ligase (decanoate transport via vectoral Co-A coupling)
   ATP [cytosol] + Coenzyme A [cytosol] + Decanoate (n-C10:0) [periplasm] + H+ [periplasm] → AMP [cytosol] + Decanoyl-CoA (n-C10:0CoA) [cytosol] + H+ [cytosol] + Diphosphate [cytosol]
   Genes: WP_075351168.1 or WP_075351574.1 or WP_075352535.1

76. Fatty-acid-CoA ligase (dodecanoate transport via vectoral Co-A coupling)
   ATP [cytosol] + Coenzyme A [cytosol] + Dodecanoate (n-C12:0) [periplasm] + H+ [periplasm] → AMP [cytosol] + Dodecanoyl-CoA (n-C12:0CoA) [cytosol] + H+ [cytosol] + Diphosphate [cytosol]
   Genes: WP_075351168.1 or WP_075351574.1 or WP_075352535.1

77. Fatty-acid-CoA ligase (tetradecanoate transport via vectoral Co-A coupling)
   ATP [cytosol] + Coenzyme A [cytosol] + H+ [periplasm] + Tetradecanoate (n-C14:0) [periplasm] → AMP [cytosol] + H+ [cytosol] + Diphosphate [cytosol] + Tetradecanoyl-CoA (n-C14:0CoA) [cytosol]
   Genes: WP_075351168.1 or WP_075351574.1 or WP_075352535.1

78. Fatty-acid-CoA thioesterase (tetradecanoate), EC 3.1.2.2
   H2O + Tetradecanoyl-CoA (n-C14:0CoA) → Coenzyme A + H+ + Tetradecanoate (n-C14:0)  (cytosol)
   Genes: WP_075352418.1

79. Fatty-acid-CoA ligase (tetradecenoate transport via vectoral Co-A coupling)
   ATP [cytosol] + Coenzyme A [cytosol] + H+ [periplasm] + Tetradecenoate (n-C14:1) [periplasm] → AMP [cytosol] + H+ [cytosol] + Diphosphate [cytosol] + Tetradecenoyl-CoA (n-C14:1CoA) [cytosol]
   Genes: WP_075351168.1 or WP_075351574.1 or WP_075352535.1

80. Fatty-acid-CoA ligase (hexadecanoate transport via vectoral Co-A coupling)
   ATP [cytosol] + Coenzyme A [cytosol] + H+ [periplasm] + Hexadecanoate (n-C16:0) [periplasm] → AMP [cytosol] + H+ [cytosol] + Palmitoyl-CoA (n-C16:0CoA) [cytosol] + Diphosphate [cytosol]
   Genes: WP_075351168.1 or WP_075351574.1 or WP_075352535.1

81. Fatty-acid-CoA thioesterase (hexadecanoate), EC 3.1.2.22
   H2O + Palmitoyl-CoA (n-C16:0CoA) → Coenzyme A + H+ + Hexadecanoate (n-C16:0)  (cytosol)
   Genes: WP_075352418.1

82. Fatty-acid-CoA ligase (hexadecenoate transport via vectoral Co-A coupling)
   ATP [cytosol] + Coenzyme A [cytosol] + H+ [periplasm] + Hexadecenoate (n-C16:1) [periplasm] → AMP [cytosol] + H+ [cytosol] + Hexadecenoyl-CoA (n-C16:1CoA) [cytosol] + Diphosphate [cytosol]
   Genes: WP_075351168.1 or WP_075351574.1 or WP_075352535.1

83. Fatty-acid-CoA thioesterase (hexadecenoate)
   H2O + Hexadecenoyl-CoA (n-C16:1CoA) → Coenzyme A + H+ + Hexadecenoate (n-C16:1)  (cytosol)
   Genes: WP_075352418.1

84. Fatty-acid-CoA ligase (octadecanoate transport via vectoral Co-A coupling)
   ATP [cytosol] + Coenzyme A [cytosol] + H+ [periplasm] + Octadecanoate (n-C18:0) [periplasm] → AMP [cytosol] + H+ [cytosol] + Diphosphate [cytosol] + Stearoyl-CoA (n-C18:0CoA) [cytosol]
   Genes: WP_075351168.1 or WP_075351574.1 or WP_075352535.1

85. Fatty-acid-CoA ligase (octadecenoate transport via vectoral Co-A coupling)
   ATP [cytosol] + Coenzyme A [cytosol] + H+ [periplasm] + Octadecenoate (n-C18:1) [periplasm] → AMP [cytosol] + H+ [cytosol] + Octadecenoyl-CoA (n-C18:1CoA) [cytosol] + Diphosphate [cytosol]
   Genes: WP_075351168.1 or WP_075351574.1 or WP_075352535.1

86. Fatty-acid-CoA ligase (hexanoate transport via vectoral Co-A coupling)
   ATP [cytosol] + Coenzyme A [cytosol] + H+ [periplasm] + Hexanoate (n-C6:0) [periplasm] → AMP [cytosol] + H+ [cytosol] + Hexanoyl-CoA (n-C6:0CoA) [cytosol] + Diphosphate [cytosol]
   Genes: WP_075351168.1 or WP_075351574.1 or WP_075352535.1

87. Fatty-acid-CoA ligase (octanoate transport via vectoral Co-A coupling)
   ATP [cytosol] + Coenzyme A [cytosol] + H+ [periplasm] + Octanoate (n-C8:0) [periplasm] → AMP [cytosol] + H+ [cytosol] + Octanoyl-CoA (n-C8:0CoA) [cytosol] + Diphosphate [cytosol]
   Genes: WP_075351168.1 or WP_075351574.1 or WP_075352535.1

88. Glucosamine-1-phosphate N-acetyltransferase, EC 2.3.1.157
   Acetyl-CoA + D-Glucosamine 1-phosphate → N-Acetyl-D-glucosamine 1-phosphate + Coenzyme A + H+  (cytosol)
   Genes: WP_075350652.1

89. UDP-N-acetylglucosamine diphosphorylase, EC 2.7.7.23
   N-Acetyl-D-glucosamine 1-phosphate + H+ + UTP → Diphosphate + UDP-N-acetyl-D-glucosamine  (cytosol)
   Genes: WP_075350652.1

90. UDP-N-acetylglucosamine 1-carboxyvinyltransferase, EC 2.5.1.7
   Phosphoenolpyruvate + UDP-N-acetyl-D-glucosamine → Phosphate + UDP-N-acetyl-3-O-(1-carboxyvinyl)-D-glucosamine  (cytosol)
   Genes: WP_075349282.1 or WP_075352585.1

91. UDP-N-acetylenolpyruvoylglucosamine reductase, EC 1.3.1.98
   H+ + Nicotinamide adenine dinucleotide phosphate - reduced + UDP-N-acetyl-3-O-(1-carboxyvinyl)-D-glucosamine → Nicotinamide adenine dinucleotide phosphate + UDP-N-acetylmuramate  (cytosol)
   Genes: WP_075351214.1 or WP_075352549.1

92. UDP-N-acetylmuramoyl-L-alanine synthetase, EC 6.3.2.8
   L-Alanine + ATP + UDP-N-acetylmuramate → ADP + H+ + Phosphate + UDP-N-acetylmuramoyl-L-alanine  (cytosol)
   Genes: WP_075350257.1

93. UDP-N-acetylmuramoyl-L-alanyl-D-glutamate synthetase, EC 6.3.2.9
   ATP + D-Glutamate + UDP-N-acetylmuramoyl-L-alanine → ADP + H+ + Phosphate + UDP-N-acetylmuramoyl-L-alanyl-D-glutamate  (cytosol)
   Genes: WP_075350254.1

94. UDP-N-acetylmuramoyl-L-alanyl-D-glutamyl-meso-2,6-diaminopimelate synthetase, EC 6.3.2.13
   Meso-2,6-Diaminoheptanedioate + ATP + UDP-N-acetylmuramoyl-L-alanyl-D-glutamate → ADP + H+ + Phosphate + UDP-N-acetylmuramoyl-L-alanyl-D-gamma-glutamyl-meso-2,6-diaminopimelate  (cytosol)
   Genes: WP_075350252.1

95. Alpha-D-glucose cytidylyltransferase, EC 2.7.7.33
   CTP + D-Glucose 1-phosphate + H+ ⇌ Diphosphate + CDP-glucose  (cytosol)
   Genes: WP_075352449.1

96. CDP glucose 4 6 dehydratase, EC 4.2.1.45
   CDP-glucose → H2O + CDP-4-dehydro-6-deoxy-D-glucose  (cytosol)

97. CDP 4 dehydro 6 deoxyglucose reductase
   H+ + Nicotinamide adenine dinucleotide - reduced + CDP-4-dehydro-6-deoxy-D-glucose → H2O + Nicotinamide adenine dinucleotide + CDP-4-dehydro-3-6-dideoxy-D-glucose  (cytosol)

98. CDP abequose synthase
   H+ + Nicotinamide adenine dinucleotide - reduced + CDP-4-dehydro-3-6-dideoxy-D-glucose → Nicotinamide adenine dinucleotide + CDP-abequose  (cytosol)

99. Abequosyl transferase
   CDP-abequose + Undecaprenyl diphosphate galactose-rhamnose-mannose → CDP + H+ + Undecaprenyl diphosphate galactose-rhamnose-mannose-abequose  (cytosol)

100. O-antigen Acetyl-Transferase
   Acetyl-CoA + Undecaprenyl diphosphate galactose-rhamnose-mannose-abequose → Coenzyme A + Undecaprenyl diphosphate galactose-rhamnose-mannose-abequose-acetyl  (cytosol)

101. Glucose-1-phosphate thymidylyltransferase, EC 2.7.7.24
   DTTP + D-Glucose 1-phosphate + H+ → DTDPglucose + Diphosphate  (cytosol)
   Genes: WP_075352423.1 or WP_075352449.1 or WP_075352627.1 or WP_075352667.1

102. DTDPglucose 4,6-dehydratase, EC 4.2.1.46
   DTDPglucose → DTDP-4-dehydro-6-deoxy-D-glucose + H2O  (cytosol)
   Genes: WP_075352282.1 or WP_075352448.1 or WP_075352539.1

103. DTDP-4-dehydrorhamnose 3,5-epimerase, EC 5.1.3.13
   DTDP-4-dehydro-6-deoxy-D-glucose → DTDP-4-dehydro-6-deoxy-L-mannose  (cytosol)
   Genes: WP_075348903.1 or WP_075352447.1 or WP_075352668.1

104. DTDP-4-dehydrorhamnose reductase, EC 1.1.1.133
   DTDP-4-dehydro-6-deoxy-L-mannose + H+ + Nicotinamide adenine dinucleotide phosphate - reduced → DTDP-L-rhamnose + Nicotinamide adenine dinucleotide phosphate  (cytosol)
   Genes: WP_075352669.1 or WP_089153072.1

105. Rhamnosyl transferase
   DTDP-L-rhamnose + Undecaprenyl diphosphate galactose → DTDP + H+ + Undecaprenyl diphosphate galactose-rhamnose  (cytosol)

106. Mannosyl transferase
   GDP-D-mannose + Undecaprenyl diphosphate galactose-rhamnose → GDP + H+ + Undecaprenyl diphosphate galactose-rhamnose-mannose  (cytosol)

107. UTP-glucose-1-phosphate uridylyltransferase (irreversible), EC 2.7.7.9
   D-Glucose 1-phosphate + H+ + UTP → Diphosphate + UDPglucose  (cytosol)

108. UDPglucose 6-dehydrogenase, EC 1.1.1.22
   H2O + 2 Nicotinamide adenine dinucleotide + UDPglucose → 3 H+ + 2 Nicotinamide adenine dinucleotide - reduced + UDP-D-glucuronate  (cytosol)
   Genes: WP_075352120.1

109. Glutamine-fructose-6-phosphate transaminase, EC 2.6.1.16
   D-Fructose 6-phosphate + L-Glutamine → D-Glucosamine 6-phosphate + L-Glutamate  (cytosol)
   Genes: WP_075349992.1

110. Phosphoglucosamine mutase, EC 5.4.2.10
   D-Glucosamine 1-phosphate ⇌ D-Glucosamine 6-phosphate  (cytosol)

111. Myo-inositol 1-phosphatase, EC 3.1.3.25
   H2O + 1D-myo-Inositol 1-phosphate → Myo-Inositol + Phosphate  (cytosol)
   Genes: WP_075348924.1

112. Undecaprenyl-diphosphatase
   H2O + Undecaprenyl diphosphate → H+ + Phosphate + Undecaprenyl phosphate  (cytosol)
   Genes: WP_075348732.1 or WP_075352100.1

113. Undecaprenol-phosphate galactosephosphotransferase
   2 H+ + Undecaprenyl phosphate + UDPgalactose → UMP + Undecaprenyl diphosphate galactose  (cytosol)

114. Undecaprenyl-diphosphatase (periplasm)
   H2O + Undecaprenyl diphosphate → H+ + Phosphate + Undecaprenyl phosphate  (extracellular space)
   Genes: WP_075348732.1

115. GDP-mannose phyrophosphatase, EC 3.6.1.21
   GDP-D-mannose + H2O → GMP + 2 H+ + D-Mannose 1-phosphate  (cytosol)

116. Mannose-1-phosphate guanylyltransferase (GDP), EC 2.7.7.22
   GDP + H+ + D-Mannose 1-phosphate → GDP-D-mannose + Phosphate  (cytosol)
   Genes: WP_075349518.1 or WP_075350891.1 or WP_075352556.1

Genes: WP_075349245.1, WP_075349620.1, WP_075349811.1, WP_075350425.1, WP_075350858.1, WP_075352335.1, WP_075350120.1, WP_075351718.1, WP_075352236.1, WP_075352418.1, WP_075351168.1, WP_075351574.1, WP_075352535.1, WP_075350652.1, WP_075352449.1, WP_075352423.1, WP_075352627.1, WP_075352667.1, WP_075349992.1, WP_075349518.1, WP_075350891.1, WP_075352556.1, WP_075348924.1, WP_075350253.1, WP_075348903.1, WP_075352447.1, WP_075352668.1, WP_075352669.1, WP_089153072.1, WP_075352282.1, WP_075352448.1, WP_075352539.1, WP_075350252.1, WP_075349282.1, WP_075352585.1, WP_075350256.1, WP_075350254.1, WP_075350257.1, WP_075351214.1, WP_075352549.1, WP_075348732.1, WP_075352100.1, WP_075352120.1, WP_075351816.1

Subsystem: Cell Envelope Biosynthesis